Erythritol degradation in Erythrobacter sanguineus

Class: Carbohydrate metabolism. Proteins placed by automatic annotation (unreviewed entries).

Member: L-erythrulose-1-phosphate isomerase (EC 5.3.1.33). Genes: tpiA (SAMN02745193_01043, A0A1M7S678)
  L-erythrulose 1-phosphate = D-erythrulose 4-phosphate [RHEA:49588]
